MapMan bin: Lipid metabolism > glycerolipid biosynthesis > phosphatidylserine > base-exchange pathway > base-exchange-type phosphatidylserine synthase
Species: Elaeis guineensis
Database: MapMan bin assignment (PLAZA 5.0)
Identifier: 5.2.6.1.1
Parent bin: Lipid metabolism > glycerolipid biosynthesis > phosphatidylserine > base-exchange pathway

Genes assigned to this bin (4):
- p5.00_sc00001_p0685
- p5.00_sc00008_p0172
- p5.00_sc00058_p0054
- p5.00_sc00001_p0684
